Pathway: Quorum sensing - Xylocopilactobacillus apicola
KEGG pathway xap02024
Organism: Xylocopilactobacillus apicola (Prokaryotes > Bacteria > Bacilli > Xylocopilactobacillus)
The steps and any description are KEGG's general ones. This genome's genes are matched to them by orthology.
Class: Cellular Processes > Cellular community - prokaryotes

## Interactions and regulation (reference wiring, genes placed by orthology)
- Key: -> activation, -| inhibition, => induced expression, =| repressed expression, --- binding, -+- dissociation, ..> indirect effect, -/- lost interaction, ... state change.
- plnB_1 group (plnB_1, plnB_2, XA3_03010 [agrC], XA3_15500 [agrC], XA3_15570 [agrC], XA3_15660 [agrC], XA3_15930 [agrC]) -> plnD group (plnD, plnC, XA3_03020 [agrA], XA3_05390 [agrA], XA3_12350 [agrA], XA3_15490 [agrA], XA3_15560 [agrA], XA3_15650 [agrA], XA3_15920 [agrA]) (phosphorylation)
- plnD group => plnD group; plnB_1 group
- plnD group => plnG; XA3_01780 [blpB]
- luxS is linked to R-THMF (relation type not given)

## Genes
- luxS (XA3_20230): S-ribosylhomocysteine lyase [K07173; EC 4.4.1.21]
- XA3_05300: amino acid:proton antiporter [K20265]
- livA_1 (XA3_03220): branched-chain amino acid ABC transporter substrate-binding protein [K01999]
- livA_2 (XA3_03230): branched-chain amino acid ABC transporter substrate-binding protein [K01999]
- livB (XA3_03240): branched-chain amino acid ABC transporter permease [K01997]
- livC (XA3_03250): branched-chain amino acid ABC transporter permease [K01998]
- livG (XA3_03260): ABC transporter ATP-binding protein [K01995]
- livF (XA3_03270): ABC transporter ATP-binding protein [K01996]
- plnB_1 (XA3_01810): histidine kinase [K07706; EC 2.7.13.3]
- XA3_03010: hypothetical protein [K07706; EC 2.7.13.3]
- XA3_15500: hypothetical protein [K07706; EC 2.7.13.3]
- XA3_15570: hypothetical protein [K07706; EC 2.7.13.3]
- XA3_15660: histidine kinase [K07706; EC 2.7.13.3]
- XA3_15930: hypothetical protein [K07706; EC 2.7.13.3]
- plnB_2 (XA3_19410): histidine kinase [K07706; EC 2.7.13.3]
- plnD (XA3_01800): DNA-binding response regulator [K07707]
- XA3_03020: DNA-binding response regulator [K07707]
- XA3_05390: DNA-binding response regulator [K07707]
- XA3_12350: hypothetical protein [K07707]
- XA3_15490: DNA-binding response regulator [K07707]
- XA3_15560: DNA-binding response regulator [K07707]
- XA3_15650: DNA-binding response regulator [K07707]
- XA3_15920: DNA-binding response regulator [K07707]
- plnC (XA3_19370): DNA-binding response regulator [K07707]
- oppA_1 (XA3_02270): peptide ABC transporter substrate-binding protein [K15580]
- XA3_14640: peptide ABC transporter substrate-binding protein [K15580]
- XA3_16630: peptide ABC transporter substrate-binding protein [K15580]
- XA3_16640: peptide ABC transporter substrate-binding protein [K15580]
- XA3_16650: peptide ABC transporter substrate-binding protein [K15580]
- XA3_20070: peptide ABC transporter substrate-binding protein [K15580]
- oppA_3 (XA3_20080): peptide ABC transporter substrate-binding protein [K15580]
- XA3_16620: peptide ABC transporter permease [K15581]
- oppC (XA3_16610): peptide ABC transporter permease [K15582]
- oppD (XA3_16600): ABC transporter ATP-binding protein [K15583]
- oppF (XA3_16590): peptide ABC transporter ATP-binding protein [K10823]
- plnG (XA3_01790): bacteriocin cleavage/export ABC transporter [K20344]
- XA3_01780: bacteriocin ABC transporter permease [K20345]
- oppA_2 (XA3_06130): peptide ABC transporter substrate-binding protein [K02035]
- oppB (XA3_06110): peptide ABC transporter permease [K02033]
- XA3_06120: peptide ABC transporter permease [K02034]
- XA3_06090: dipeptide/oligopeptide/nickel ABC transporter ATP-binding protein [K02031]
- XA3_06100: ABC transporter ATP-binding protein [K02032]
- lacD (XA3_17390): tagatose 1,6-diphosphate aldolase [K01635; EC 4.1.2.40]
- XA3_07630: protein translocase component YidC [K03217]
- yidC2 (XA3_21750): membrane protein insertase YidC 2 [K03217]
- XA3_13630: preprotein translocase subunit SecE [K03073]
- secG (XA3_12580): preprotein translocase subunit SecG [K03075]
- secY (XA3_19610): protein translocase subunit SecY [K03076]
- XA3_12840: hypothetical protein [K03210]
- secA (XA3_03840): protein translocase subunit SecA [K03070; EC 7.4.2.8]
- ftsY (XA3_06160): signal recognition particle receptor FtsY [K03110]
- ffh (XA3_06180): signal recognition particle protein [K03106; EC 3.6.5.4]
